AMP biosynthesis via de novo pathway in Chamaesiphon minutus PCC 6605

Class: Purine metabolism. Proteins placed by automatic annotation (unreviewed entries).

Sub-pathway: AMP from IMP
Step 1 of 2: adenylosuccinate synthase (EC 6.3.4.4). Genes: purA (Cha6605_2660, K9UGB0)
  IMP + L-aspartate + GTP = N(6)-(1,2-dicarboxyethyl)-AMP + GDP + phosphate + 2 H(+) [RHEA:15753]
Step 2 of 2: adenylosuccinate lyase (EC 4.3.2.2). Genes: Cha6605_3067 (K9UH00)
  (2S)-2-[5-amino-1-(5-phospho-beta-D-ribosyl)imidazole-4-carboxamido]succinate = 5-amino-1-(5-phospho-beta-D-ribosyl)imidazole-4-carboxamide + fumarate [RHEA:23920]
  N(6)-(1,2-dicarboxyethyl)-AMP = fumarate + AMP [RHEA:16853]
